MapMan bin: RNA processing > RNA surveillance > mRNA deadenylation-dependent decay > mRNA deadenylation > CCR4-NOT complex > scaffold component NOT1
Species: Trifolium pratense
Database: MapMan bin assignment (PLAZA 5.0)
Identifier: 16.4.2.1.2.3
Parent bin: RNA processing > RNA surveillance > mRNA deadenylation-dependent decay > mRNA deadenylation > CCR4-NOT complex

Genes assigned to this bin (1):
- TPR.G28734
